A KEGG organism pathway
Organism: Lelliottia sp. WB101 (Prokaryotes > Bacteria > Enterobacteria > Lelliottia)
Projected from a reference pathway through KEGG orthologs, so not all of it need apply to this organism.

## Reaction sequence 1
Step 1: D-Galactose <=> alpha-D-Galactose (R10619, EC 5.1.3.3). Catalysed by aldose 1-epimerase: galM (DAI21_20055).
Step 2: alpha-D-Galactose => alpha-D-Galactose 1-phosphate. ATP + alpha-D-Galactose <=> ADP + alpha-D-Galactose 1-phosphate (R01092, EC 2.7.1.6). Catalysed by galactokinase: DAI21_20050.
Step 3: alpha-D-Galactose 1-phosphate + UDP-glucose <=> UDP-alpha-D-galactose + D-Glucose 1-phosphate. UDP-glucose + alpha-D-Galactose 1-phosphate <=> D-Glucose 1-phosphate + UDP-alpha-D-galactose (R00955, EC 2.7.7.12). Catalysed by UDPglucose--hexose-1-phosphate uridylyltransferase: DAI21_20045.
Step 4: UDP-alpha-D-galactose <=> UDP-glucose. UDP-glucose <=> UDP-alpha-D-galactose (R00291, EC 5.1.3.2). Catalysed by UDP-glucose 4-epimerase: galE (DAI21_20040).

## Reaction sequence 2
Step 1: D-Galactonate => 2-Dehydro-3-deoxy-D-galactonate. D-Galactonate <=> 2-Dehydro-3-deoxy-D-galactonate + H2O (R03033, EC 4.2.1.6). Catalysed by galactonate dehydratase: DAI21_04310.
Step 2: 2-Dehydro-3-deoxy-D-galactonate => 2-Dehydro-3-deoxy-6-phospho-D-galactonate. ATP + 2-Dehydro-3-deoxy-D-galactonate <=> ADP + 2-Dehydro-3-deoxy-6-phospho-D-galactonate (R03387, EC 2.7.1.58). Catalysed by 2-dehydro-3-deoxygalactonokinase: DAI21_04320.
Step 3: 2-Dehydro-3-deoxy-6-phospho-D-galactonate => D-Glyceraldehyde 3-phosphate. 2-Dehydro-3-deoxy-6-phospho-D-galactonate <=> Pyruvate + D-Glyceraldehyde 3-phosphate (R01064, EC 4.1.2.21). Catalysed by 2-dehydro-3-deoxyphosphogalactonate aldolase: DAI21_04315.
Step 4: D-Glyceraldehyde 3-phosphate => 3-Phospho-D-glyceroyl phosphate. D-Glyceraldehyde 3-phosphate + Orthophosphate + NAD+ <=> 3-Phospho-D-glyceroyl phosphate + NADH + H+ (R01061, EC 1.2.1.12). Catalysed by glyceraldehyde 3-phosphate dehydrogenase (phosphorylating): gap (DAI21_14125), gap (DAI21_16020), DAI21_17870.
Step 5: 3-Phospho-D-glyceroyl phosphate => 3-Phospho-D-glycerate. ATP + 3-Phospho-D-glycerate <=> ADP + 3-Phospho-D-glyceroyl phosphate (R01512, EC 2.7.2.3). Catalysed by phosphoglycerate kinase: DAI21_08795.

## Further reactions
D-Tagatose 6-phosphate <=> D-Tagatose 1,6-bisphosphate. D-Tagatose 6-phosphate + ATP <=> D-Tagatose 1,6-bisphosphate + ADP (R03236, EC 2.7.1.11). Catalysed by 6-phosphofructokinase 1: pfkA (DAI21_04850); 6-phosphofructokinase 2: DAI21_17630.
D-Tagatose 1,6-bisphosphate <=> Glycerone phosphate + D-Glyceraldehyde 3-phosphate (R01069, EC 4.1.2.40). Catalysed by tagatose 1,6-diphosphate aldolase GatY/KbaY: DAI21_07525; D-tagatose-1,6-bisphosphate aldolase subunit GatZ/KbaZ: DAI21_07555.
D-Tagatose 6-phosphate <=> D-Tagatose 1,6-bisphosphate. CTP + D-Tagatose 6-phosphate <=> CDP + D-Tagatose 1,6-bisphosphate (R03237, EC 2.7.1.11). Catalysed by 6-phosphofructokinase 1: pfkA; 6-phosphofructokinase 2: DAI21_17630.
D-Tagatose 6-phosphate <=> D-Tagatose 1,6-bisphosphate. UTP + D-Tagatose 6-phosphate <=> UDP + D-Tagatose 1,6-bisphosphate (R03238, EC 2.7.1.11). Catalysed by 6-phosphofructokinase 1: pfkA; 6-phosphofructokinase 2: DAI21_17630.
D-Tagatose 6-phosphate <=> D-Tagatose 1,6-bisphosphate. ITP + D-Tagatose 6-phosphate <=> IDP + D-Tagatose 1,6-bisphosphate (R03239, EC 2.7.1.11). Catalysed by 6-phosphofructokinase 1: pfkA; 6-phosphofructokinase 2: DAI21_17630.
Lactose => alpha-D-Glucose + D-Galactose. Lactose + H2O <=> alpha-D-Glucose + D-Galactose (R01678, EC 3.2.1.23). Catalysed by beta-galactosidase: lacZ (DAI21_21500).
alpha-D-Glucose <=> alpha-D-Glucose 6-phosphate. ATP + alpha-D-Glucose <=> ADP + alpha-D-Glucose 6-phosphate (R01786, EC 2.7.1.2). Catalysed by glucokinase: DAI21_11605.
Galactan => D-Galactose. Galactan + H2O <=> D-Galactose + Galactan (R01105, EC 3.2.1.23). Catalysed by beta-galactosidase: lacZ.
alpha-D-Galactosyl-(1->3)-1D-myo-inositol <=> D-Galactose + myo-Inositol. alpha-D-Galactosyl-(1->3)-1D-myo-inositol + H2O <=> myo-Inositol + D-Galactose (R01194, EC 3.2.1.22). Catalysed by alpha-galactosidase: DAI21_04750.
Raffinose => Sucrose. Raffinose + H2O <=> D-Galactose + Sucrose (R01103, EC 3.2.1.22). Catalysed by alpha-galactosidase: DAI21_04750.
Sucrose => D-Glucose + D-Fructose. Sucrose + H2O <=> D-Fructose + D-Glucose (R00801, EC 3.2.1.20). Catalysed by alpha-glucosidase: DAI21_19625, DAI21_21845.
Melibiose => D-Galactose + D-Glucose. Melibiose + H2O <=> D-Galactose + D-Glucose (R01101, EC 3.2.1.22). Catalysed by alpha-galactosidase: DAI21_04750.
Stachyose => D-Galactose + Raffinose. Stachyose + H2O <=> Raffinose + D-Galactose (R03634, EC 3.2.1.22). Catalysed by alpha-galactosidase: DAI21_04750.
D-Gal alpha 1->6D-Gal alpha 1->6D-Glucose => Melibiose + D-Galactose. D-Gal alpha 1->6D-Gal alpha 1->6D-Glucose + H2O <=> D-Galactose + Melibiose (R05549, EC 3.2.1.22). Catalysed by alpha-galactosidase: DAI21_04750.
D-Glucose 1-phosphate <=> UDP-glucose. UTP + D-Glucose 1-phosphate <=> Diphosphate + UDP-glucose (R00289, EC 2.7.7.9). Catalysed by UTP--glucose-1-phosphate uridylyltransferase: galU (DAI21_14540), DAI21_12810.
D-Glucose 1-phosphate <=> alpha-D-Glucose 6-phosphate (R00959, EC 5.4.2.2). Catalysed by phosphoglucomutase: DAI21_20345.
3-beta-D-Galactosyl-sn-glycerol <=> Glycerol + D-Galactose. 3-beta-D-Galactosyl-sn-glycerol + H2O <=> D-Galactose + Glycerol (R01104, EC 3.2.1.22). Catalysed by alpha-galactosidase: DAI21_04750.
Epimelibiose <=> D-Mannose + D-Galactose. Epimelibiose + H2O <=> D-Mannose + D-Galactose (R01329, EC 3.2.1.22). Catalysed by alpha-galactosidase: DAI21_04750.
Melibiitol <=> D-Sorbitol + D-Galactose. Melibiitol + H2O <=> D-Sorbitol + D-Galactose (R02926, EC 3.2.1.22). Catalysed by alpha-galactosidase: DAI21_04750.
N-Acetyl-D-galactosamine => N-Acetyl-D-galactosamine 6-phosphate. N-Acetyl-D-galactosamine + Protein N(pi)-phospho-L-histidine <=> N-Acetyl-D-galactosamine 6-phosphate + Protein histidine (R08366, EC 2.7.1.-). Catalysed by N-acetylgalactosamine PTS system EIIA component: DAI21_07535; N-acetylgalactosamine PTS system EIIB component: DAI21_07550; N-acetylgalactosamine PTS system EIIC component: DAI21_07545; N-acetylgalactosamine PTS system EIID component: DAI21_07540.
D-Galactosamine 6-phosphate => D-Tagatose 6-phosphate. D-Galactosamine 6-phosphate + H2O <=> D-Tagatose 6-phosphate + Ammonia (R08365, EC 3.5.99.-). Catalysed by D-galactosamine 6-phosphate deaminase/isomerase: DAI21_07530.
D-Galactosamine => D-Galactosamine 6-phosphate. D-Galactosamine + Protein N(pi)-phospho-L-histidine <=> D-Galactosamine 6-phosphate + Protein histidine (R08367, EC 2.7.1.-). Catalysed by N-acetylgalactosamine PTS system EIIA component: DAI21_07535; galactosamine PTS system EIIB component: DAI21_07520; galactosamine PTS system EIIC component: DAI21_07515; galactosamine PTS system EIID component: DAI21_07510.

Name of this pathway: Galactose metabolism - Lelliottia sp. WB101
KEGG pathway lew00052
Class: Metabolism > Carbohydrate metabolism

## Modules complete in this genome
Galactonate degradation, De Ley-Doudoroff pathway, galactonate => glycerate-3P (M00552)
Galactose degradation, Leloir pathway, galactose => alpha-D-glucose-1P (M00632)
UDP-Gal biosynthesis, Gal => UDP-Gal (M00554)
